caffeine degradation IV (bacteria, via demethylation and oxidation) in Chlorella ohadii
Subsystem of Chlorella Ohadii GEM (fayazsoleymani/c_ohadii_GEM), a genome-scale metabolic model of Chlorella ohadii. It holds 3 reactions and 1 gene.

reaction | equation | compartment | EC | gene rule | PMID
paraxanthine oxidase | paraxanthine + oxygen + H2O => 1,7-dimethylurate + hydrogen peroxide | cytoplasm | - | KAI7844612.1 | -
theobromine oxidase | theobromine + oxygen + H2O => 3,7-dimethylurate + hydrogen peroxide | cytoplasm | - | KAI7844612.1 | -
7-methylxanthine oxidase | 7-methylxanthine + oxygen + H2O => 7-methylurate + hydrogen peroxide | cytoplasm | - | KAI7844612.1 | -